Glycogen biosynthesis in Flavobacterium saccharophilum

Class: Glycan biosynthesis. Proteins placed by automatic annotation (unreviewed entries).

Member: starch synthase (EC 2.4.1.21). Genes: glgA (SAMN05444366_1120, A0A1M7CGH1)
  [(1->4)-alpha-D-glucosyl](n) + ADP-alpha-D-glucose = [(1->4)-alpha-D-glucosyl](n+1) + ADP + H(+) [RHEA:18189]
Other members. Genes: glgB (SAMN05444366_1122, A0A1M7CGV6)
